9749 (GEMsforTrophicLevels): Butanoate metabolism
Organism: Delphinapterus leucas
9 reactions and 18 genes.

- AKG + FADH2 → 2-hydroxyglutarate + FAD in the cytosol. HMR_0718 (EC 1.1.99.2), encoded by L2HGDH.
- AKG + H+ + NADH → 2-hydroxyglutarate + NAD+ in the cytosol. HMR_0719 (EC 1.1.1.95), encoded by PHGDH.
- acetoacetate + ATP + CoA → acetoacetyl-CoA + AMP + PPi in the cytosol. HMR_1436 (EC 6.2.1.16), encoded by AACS. PMID 4073493.
- acetoacetyl-CoA + CoA ⇌ 2 acetyl-CoA in the cytosol. HMR_1434 (EC 2.3.1.9), encoded by ACAT2. PMID 10064897, 10806397, 1121274, 11330060, 15733928, 1679347, 16927236, 17236799, 1735445, 1979337, 3194209, 6131897, 6378901, 7911016, 8241273.
- butyryl-CoA + FAD → crotonyl-CoA + FADH2 in the mitochondria. HMR_3163 (EC 1.3.99.3), encoded by ACAD10 or ACAD11 or ACAD9 or ACADS or ACAD8 or ACADSB or ACADM. PMID 13295225, 3597357.
- (R)-3-hydroxybutanoyl-CoA ⇌ crotonyl-CoA + H2O in the mitochondria. HMR_7709 (EC 4.2.1.55), encoded by ECHDC2.
- (R)-3-hydroxybutanoate + NAD+ ⇌ acetoacetate + H+ + NADH in the mitochondria. HMR_4461 (EC 1.1.1.30), encoded by BDH2. PMID 1639787, 3355176, 3705199, 475768, 719045, 7686368, 8608144, 8679568.
- acetoacetyl-CoA + acetyl-CoA + H2O → CoA + H+ + HMG-CoA in the peroxisome. HMR_4604 (EC 2.3.3.10), encoded by HMGCS1. PMID 11087424, 11108725, 1358203, 7893153.
- 2-hydroxybutyrate + NAD+ ⇌ 2-oxobutyrate + H+ + NADH in the cytosol. HMR_5351 (EC 1.1.1.27), encoded by ENSDLEG00000010580 or ENSDLEG00000012649 or UEVLD or LOC111179859.

Genes: L2HGDH, PHGDH, ACAT2, AACS, ACAD10, ACAD11, ACAD9, ACADS, ACAD8, ACADSB, ACADM, BDH2, HMGCS1, ENSDLEG00000010580, ENSDLEG00000012649, UEVLD, LOC111179859, ECHDC2